Minicystis-rosea (paromita98/RECONSTRUCTION-OF-GENOME-SCALE-METABOLIC-MODEL): indole glucosinolate activation (intact plant cell)
Organism: Minicystis rosea
24 reactions and 4 genes.

1. S-(2,2-dichloro-1-hydroxy)ethyl-glutathione 2,2-dichloroacetaldehyde-lyase (glutathione-forming), EC 2.5.1.18
   S-(2,2-Dichloro-1-hydroxy)ethyl glutathione => GSH + 2,2-Dichloroacetaldehyde  (cytosol)
   Genes: NZ_CP016211_1_4829342_4829950

2. glutathione gamma-glutamylaminopeptidase, EC 3.4.19.13
   H2O + GSH => L-Glutamate + Cys-Gly  (cytosol)
   Genes: NZ_CP016211_1_10202121_10200640 or NZ_CP016211_1_12851418_12849808 or NZ_CP016211_1_9899325_9900653

3. (1R)-hydroxy-(2R)-glutathionyl-1,2-dihydronaphthalene glutathione-lyase (epoxide-forming), EC 2.5.1.18
   GSH + (1R,2S)-Naphthalene epoxide <=> (1R)-Hydroxy-(2R)-glutathionyl-1,2-dihydronaphthalene  (cytosol)
   Genes: NZ_CP016211_1_4829342_4829950

4. (1R)-glutathionyl-(2R)-hydroxy-1,2-dihydronaphthalene glutathione-lyase (epoxide-forming), EC 2.5.1.18
   GSH + (1S,2R)-Naphthalene epoxide <=> (1R)-Glutathionyl-(2R)-hydroxy-1,2-dihydronaphthalene  (cytosol)
   Genes: NZ_CP016211_1_4829342_4829950

5. (1S)-hydroxy-(2S)-glutathionyl-1,2-dihydronaphthalene glutathione-lyase (epoxide-forming), EC 2.5.1.18
   GSH + (1S,2R)-Naphthalene epoxide <=> (1S)-Hydroxy-(2S)-glutathionyl-1,2-dihydronaphthalene  (cytosol)
   Genes: NZ_CP016211_1_4829342_4829950

6. 1-nitro-7-hydroxy-8-glutathionyl-7,8-dihydronaphthalene glutathione-lyase (epoxide-forming), EC 2.5.1.18
   GSH + 1-Nitronaphthalene-7,8-oxide <=> 1-Nitro-7-hydroxy-8-glutathionyl-7,8-dihydronaphthalene  (cytosol)
   Genes: NZ_CP016211_1_4829342_4829950

7. 1-nitro-7-glutathionyl-8-hydroxy-7,8-dihydronaphthalene glutathione-lyase (epoxide-forming), EC 2.5.1.18
   GSH + 1-Nitronaphthalene-7,8-oxide <=> 1-Nitro-7-glutathionyl-8-hydroxy-7,8-dihydronaphthalene  (cytosol)
   Genes: NZ_CP016211_1_4829342_4829950

8. 1-nitro-5-hydroxy-6-glutathionyl-5,6-dihydronaphthalene glutathione-lyase (epoxide-forming), EC 2.5.1.18
   GSH + 1-Nitronaphthalene-5,6-oxide <=> 1-Nitro-5-hydroxy-6-glutathionyl-5,6-dihydronaphthalene  (cytosol)
   Genes: NZ_CP016211_1_4829342_4829950

9. 1-nitro-5-glutathionyl-6-hydroxy-5,6-dihydronaphthalene glutathione-lyase (epoxide-forming), EC 2.5.1.18
   GSH + 1-Nitronaphthalene-5,6-oxide <=> 1-Nitro-5-glutathionyl-6-hydroxy-5,6-dihydronaphthalene  (cytosol)
   Genes: NZ_CP016211_1_4829342_4829950

10. 3,4-dihydro-3-hydroxy-4-S-glutathionyl bromobenzene glutathione-lyase (epoxide-forming), EC 2.5.1.18
   GSH + Bromobenzene-3,4-oxide <=> 3,4-Dihydro-3-hydroxy-4-S-glutathionyl bromobenzene  (cytosol)
   Genes: NZ_CP016211_1_4829342_4829950

11. 2,3-dihydro-2-S-glutathionyl-3-hydroxy bromobenzene glutathione-lyase (epoxide-forming), EC 2.5.1.18
   GSH + Bromobenzene-2,3-oxide <=> 2,3-Dihydro-2-S-glutathionyl-3-hydroxy bromobenzene  (cytosol)
   Genes: NZ_CP016211_1_4829342_4829950

12. 4,5-dihydro-4-hydroxy-5-S-glutathionyl-benzo[a]pyrene glutathione-lyase (epoxide-forming), EC 2.5.1.18
   GSH + Benzo[a]pyrene-4,5-oxide <=> 4,5-Dihydro-4-hydroxy-5-S-glutathionyl-benzo[a]pyrene  (cytosol)
   Genes: NZ_CP016211_1_4829342_4829950

13. 7,8-dihydro-7-hydroxy-8-S-glutathionyl-benzo[a]pyrene hydrolase, EC 2.5.1.18
   GSH + Benzo[a]pyrene-7,8-diol <=> H2O + 7,8-Dihydro-7-hydroxy-8-S-glutathionyl-benzo[a]pyrene  (cytosol)
   Genes: NZ_CP016211_1_4829342_4829950

14. 7,8-dihydro-7-hydroxy-8-S-glutathionyl-benzo[a]pyrene hydrolase, EC 2.5.1.18
   GSH + Benzo[a]pyrene-cis-7,8-dihydrodiol <=> H2O + 7,8-Dihydro-7-hydroxy-8-S-glutathionyl-benzo[a]pyrene  (cytosol)
   Genes: NZ_CP016211_1_4829342_4829950

15. 1,1-dichloroethylene-epoxide:glutathione S-(chloroepoxyethyl)transferase [2-(S-glutathionyl)acetyl-chloride-forming], EC 2.5.1.18
   GSH + 2,2-Dichlorooxirane <=> H+ + Cl- + 2-(S-Glutathionyl)acetyl chloride  (cytosol)
   Genes: NZ_CP016211_1_4829342_4829950

16. chloroacetyl-chloride:glutathione S-chloroacetyltransferase, EC 2.5.1.18
   GSH + Chloroacetyl chloride <=> H+ + Cl- + S-(2-Chloroacetyl)glutathione  (cytosol)
   Genes: NZ_CP016211_1_4829342_4829950

17. trichloroethene:glutathione S-(1,2-dichlorovinyl)transferase, EC 2.5.1.18
   GSH + TCE <=> H+ + Cl- + DCVG  (cytosol)
   Genes: NZ_CP016211_1_4829342_4829950

18. 2-(S-glutathionyl)acetyl-chloride:glutathione 2-(S-glutathionyl)acetyltransferase, EC 2.5.1.18
   GSH + 2-(S-Glutathionyl)acetyl chloride <=> H+ + Cl- + 2-(S-Glutathionyl)acetyl glutathione  (cytosol)
   Genes: NZ_CP016211_1_4829342_4829950

19. 1,2-dibromoethane:glutathione ethylenetransferase (episulfonium-forming), EC 2.5.1.18
   GSH + 1,2-Dibromoethane <=> H+ + 2 HBr + Glutathione episulfonium ion  (cytosol)
   Genes: NZ_CP016211_1_4829342_4829950

20. 2-bromoacetaldehyde:glutathione S-(formylmethyl)transferase, EC 2.5.1.18
   GSH + 2-Bromoacetaldehyde <=> H+ + HBr + S-(Formylmethyl)glutathione  (cytosol)
   Genes: NZ_CP016211_1_4829342_4829950

21. RX:glutathione R-transferase, EC 2.5.1.18
   GSH + RX <=> H+ + HX + R-S-Glutathione  (cytosol)
   Genes: NZ_CP016211_1_4829342_4829950

22. R-nitrile:glutathione R-transferase, EC 2.5.1.18
   GSH + R-CN <=> H+ + HCN + R-S-Glutathione  (cytosol)
   Genes: NZ_CP016211_1_4829342_4829950

23. 4-glutathionyl cyclophosphamide hydrolase, EC 2.5.1.18
   GSH + Aldophosphamide => H2O + 4-Glutathionyl cyclophosphamide  (cytosol)
   Genes: NZ_CP016211_1_4829342_4829950

24. glutathione-S-transferase, EC 2.5.1.18
   GSH + 2,3-Epoxyaflatoxin B1 <=> Aflatoxin B1exo-8,9-epoxide-GSH  (cytosol)
   Genes: NZ_CP016211_1_4829342_4829950